Organism: Equus caballus

Ligands in cell-cell communication lists:
COL11A1: listed by ConnectomeDB2025; inferred from the human pair; PMID 36233024
COL11A2: listed by ConnectomeDB2025; inferred from the human pair; PMID 36233024
COL1A1: listed by ConnectomeDB2025; inferred from the human pair; PMID 12611880, 9659899, 9659900
COL1A2: listed by ConnectomeDB2025; inferred from the human pair; PMID 9659899, 9659900
COL2A1: listed by ConnectomeDB2025; inferred from the human pair; PMID 15544808, 17703188, 9659900
COL3A1: listed by ConnectomeDB2025; inferred from the human pair; PMID 9659900
COL4A1: listed by ConnectomeDB2025; inferred from the human pair; PMID 9659900
COL4A2: listed by ConnectomeDB2025; inferred from the human pair; PMID 9659900
COL4A3: listed by ConnectomeDB2025; inferred from the human pair; PMID 9659900
COL4A4: listed by ConnectomeDB2025; inferred from the human pair; PMID 9659900
COL4A5: listed by ConnectomeDB2025; inferred from the human pair; PMID 9659900
COL4A6: listed by ConnectomeDB2025; inferred from the human pair; PMID 9659900
COL5A1: listed by ConnectomeDB2025; inferred from the human pair; PMID 9659900
COL5A2: listed by ConnectomeDB2025; inferred from the human pair; PMID 9659900
COL5A3: listed by ConnectomeDB2025; inferred from the human pair; PMID 9659900

Receptor: DDR2